Organism: Arabidopsis thaliana
Source: PlantRegMap
Method: promoter motif matches that lie in conserved elements or pass the FunTFBS conservation filter

Targets with a functional binding site (FunTFBS) (14):
AT1G18390, AT1G72590, AT2G22940, AT3G16850, AT4G00893, AT4G00895, AT4G29890, AT5G52550, AT5G52552, GAUT13, LAX2, PFK6, PIRL7, USP

Targets with a motif in a conserved element (35):
MYB21, FOA1, AT5G13900, WRKY69, RKD2, AT5G06670, AT5G58005, AT5G58930, CKB2, SWEET11, TBL42, AT5G40340, AT5G44680, AT2G23360, AT5G53730, AT1G51110, RP1, GRF9, AT1G78230, BUD2, maMYB, BGAL3, AT4G39900, AT5G45430, AT1G14160,
LBD42, APS4, BAT1, LTP12, GA2OX2, ORP1B, AT3G49055, AT5G67610, AT3G60730, AT1G80520

Regulon: HB25 targets
Transcription factor gene: AT5G65410
Family: ZF-HD
Product: homeobox protein 25
